Heme A biosynthesis in Methylosinus trichosporium OB3b

Class: Porphyrin-containing compound metabolism. Proteins placed by automatic annotation (unreviewed entries).

Sub-pathway: heme A from heme O
Step 1 of 1: heme a synthase (EC 1.17.99.9). Genes: ctaA (CQW49_20050, A0A2D2D523)
  Fe(II)-heme o + 2 A + H2O = Fe(II)-heme a + 2 AH2 [RHEA:63388]
